# Cell cycle organisation > organelle division > plastid division > peptidoglycan system > UDP-N-acetylmuramic acid pentapeptide formation > enzyme MurE

Organism: Sequoiadendron giganteum
Source: MapMan bin assignment (PLAZA 5.0)

Genes assigned to this bin (1):
- SEGI_34096

Identifier: 13.6.1.8.2.3
Parent bin: Cell cycle organisation > organelle division > plastid division > peptidoglycan system > UDP-N-acetylmuramic acid pentapeptide formation
